Acetyl-CoA biosynthesis in Erysipelothrix inopinata

Class: Metabolic intermediate biosynthesis. Proteins placed by automatic annotation (unreviewed entries).

Sub-pathway: acetyl-CoA from acetate
Step 1 of 2: acetate kinase (EC 2.7.2.1). Genes: ackA (H9L01_08425, A0A7G9RXR3)
  acetate + ATP = acetyl phosphate + ADP [RHEA:11352]
